Arginine and proline metabolism - Lolium rigidum (rigid ryegrass)
KEGG pathway lrd00330
Organism: Lolium rigidum (rigid ryegrass) (Eukaryotes > Plants > Monocots > Grass family)
Derived from the reference map by orthology, which does not show that the pathway is active here.
Class: Metabolism > Amino acid metabolism

[Polyamine biosynthesis, arginine => ornithine => putrescine (module M00134, complete in this genome)]
1) L-Arginine => L-Ornithine. L-Arginine + H2O <=> L-Ornithine + Urea (R00551, EC 3.5.3.1). Catalysed by arginase: 124673848, 124677651.
2) L-Ornithine => Putrescine. L-Ornithine <=> Putrescine + CO2 (R00670, EC 4.1.1.17). Catalysed by ornithine decarboxylase: 124649304.

[Further reactions]
- L-Arginine => Agmatine. L-Arginine <=> Agmatine + CO2 (R00566, EC 4.1.1.19). Catalysed by arginine decarboxylase: 124684984.
- S-Adenosyl-L-methionine => S-Adenosylmethioninamine. S-Adenosyl-L-methionine + H+ <=> S-Adenosylmethioninamine + CO2 (R00178, EC 4.1.1.50). Catalysed by S-adenosylmethionine decarboxylase: 124653979.
- N4-Acetylaminobutanal => 4-Acetamidobutanoate. N4-Acetylaminobutanal + NAD+ + H2O <=> 4-Acetamidobutanoate + NADH + H+ (R05050, EC 1.2.1.3). Catalysed by aldehyde dehydrogenase (NAD+): 124651603, 124652385, 124676766, 124676847, 124685338, 124687486, 124687521, 124688244, 124692476, 124707393; aldehyde dehydrogenase family 7 member A1: 124652846, 124657737.
- L-Ornithine <=> L-Glutamate 5-semialdehyde. L-Ornithine + 2-Oxoglutarate <=> L-Glutamate 5-semialdehyde + L-Glutamate (R00667, EC 2.6.1.13). Catalysed by ornithine--oxo-acid transaminase: 124703801.
- L-Glutamate 5-semialdehyde => L-Glutamate. L-Glutamate 5-semialdehyde + NADP+ + H2O <=> L-Glutamate + NADPH + H+ (R13148, EC 1.2.1.88). Catalysed by 1-pyrroline-5-carboxylate dehydrogenase: 124707233.
- 4-Guanidinobutanamide => 4-Guanidinobutanoate. 4-Guanidinobutanamide + H2O <=> 4-Guanidinobutanoate + Ammonia (R03180, EC 3.5.1.4). Catalysed by amidase: 124673432, 124674929, 124675913, 124679153, 124699805.
- Agmatine => N-Carbamoylputrescine. Agmatine + H2O <=> N-Carbamoylputrescine + Ammonia (R01416, EC 3.5.3.12). Catalysed by agmatine deiminase: 124673863, 124673864.
- 4-Aminobutyraldehyde => 4-Aminobutanoate. 4-Aminobutyraldehyde + NADP+ + H2O <=> 4-Aminobutanoate + NADPH + H+ (R01986, EC 1.2.1.3). Catalysed by aldehyde dehydrogenase (NAD+): 124651603, 124652385, 124676766, 124676847, 124685338, 124687486, 124687521, 124688244, 124692476, 124707393; aldehyde dehydrogenase family 7 member A1: 124652846, 124657737.
- 4-Aminobutyraldehyde => 4-Aminobutanoate. 4-Aminobutyraldehyde + NAD+ + H2O <=> 4-Aminobutanoate + NADH + H+ (R02549, EC 1.2.1.3). Catalysed by aldehyde dehydrogenase (NAD+): 124651603, 124652385, 124676766, 124676847, 124685338, 124687486, 124687521, 124688244, 124692476, 124707393; aldehyde dehydrogenase family 7 member A1: 124652846, 124657737.
- Spermidine => 4-Aminobutyraldehyde. Spermidine + Oxygen + H2O <=> 1,3-Diaminopropane + 4-Aminobutyraldehyde + Hydrogen peroxide (R01914, EC 1.5.3.14). Catalysed by polyamine oxidase: 124672896, 124673470, 124675671, 124696202, 124701641, 124701672.
- Spermine => Spermidine. Spermine + Oxygen + H2O <=> Spermidine + 3-Aminopropanal + Hydrogen peroxide (R09076, EC 1.5.3.16). Catalysed by spermine oxidase: 124667068; polyamine oxidase: 124672896, 124673470, 124675671, 124696202, 124701641, 124701672.
- L-Glutamate 5-semialdehyde => L-Glutamate. L-Glutamate 5-semialdehyde + NAD+ + H2O <=> L-Glutamate + NADH + H+ (R00245, EC 1.2.1.88). Catalysed by 1-pyrroline-5-carboxylate dehydrogenase: 124707233.
- (S)-1-Pyrroline-5-carboxylate => L-Glutamate. (S)-1-Pyrroline-5-carboxylate + NAD+ + 2 H2O <=> L-Glutamate + NADH + H+ (R00707, EC 1.2.1.88). Catalysed by 1-pyrroline-5-carboxylate dehydrogenase: 124707233.
- L-4-Hydroxyglutamate semialdehyde => L-erythro-4-Hydroxyglutamate. L-erythro-4-Hydroxyglutamate + NADH + H+ <=> L-4-Hydroxyglutamate semialdehyde + NAD+ + H2O (R05051, EC 1.2.1.88). Catalysed by 1-pyrroline-5-carboxylate dehydrogenase: 124707233.
- L-erythro-4-Hydroxyglutamate => (4R)-4-Hydroxy-2-oxoglutarate. L-erythro-4-Hydroxyglutamate + 2-Oxoglutarate <=> (4R)-4-Hydroxy-2-oxoglutarate + L-Glutamate (R05052, EC 2.6.1.1). Catalysed by aspartate aminotransferase, chloroplastic: 124693383; aspartate aminotransferase, cytoplasmic: 124660357; aspartate aminotransferase, mitochondrial: 124686911, 124693416, 124693425.
- L-1-Pyrroline-3-hydroxy-5-carboxylate => L-erythro-4-Hydroxyglutamate. L-1-Pyrroline-3-hydroxy-5-carboxylate + NAD+ + 2 H2O <=> L-erythro-4-Hydroxyglutamate + NADH + H+ (R04444, EC 1.2.1.88). Catalysed by 1-pyrroline-5-carboxylate dehydrogenase: 124707233.
- L-1-Pyrroline-3-hydroxy-5-carboxylate => L-erythro-4-Hydroxyglutamate. L-1-Pyrroline-3-hydroxy-5-carboxylate + NADP+ + 2 H2O <=> L-erythro-4-Hydroxyglutamate + NADPH + H+ (R04445, EC 1.2.1.88). Catalysed by 1-pyrroline-5-carboxylate dehydrogenase: 124707233.
- Peptide => L-Proline. Peptide + H2O <=> L-Proline + Peptide (R00135, EC 3.4.11.5). Catalysed by proline iminopeptidase: 124649884.

[Modules complete in this genome]
- Polyamine biosynthesis, arginine => ornithine => putrescine (M00134)
- Proline metabolism (M00972)
